Glycolysis / Gluconeogenesis in Magnaporthe oryzae (strain 70-15 / ATCC MYA-4617 / FGSC 8958)
Subsystem of Path2Models BMID000000141944, a genome-scale metabolic model of Magnaporthe oryzae (strain 70-15 / ATCC MYA-4617 / FGSC 8958). It holds 41 reactions and 48 genes.
The model assigns no subsystems; reactions are grouped by the KEGG pathway of their KEGG reaction, so a group may be only a fragment of its pathway. Arrows are two-way because the pipeline did not curate directions.

1. D-fructose-1,6-bisphosphate D-glyceraldehyde-3-phosphate-lyase (glycerone-phosphate-forming) (MNXR2184_i), EC 4.1.2.13
   D-fructofuranose 1,6-bisphosphate(4-) ⇌ D-glyceraldehyde 3-phosphate + glycerone phosphate  (intracellular)
   Genes: MGG_00223 or MGG_03096 or MGG_13895

2. D-glyceraldehyde-3-phosphate:NAD+ oxidoreductase (phosphorylating) (MNXR2549_i), EC 1.2.1.12, 1.2.1.13, 1.2.1.59
   H(+) + NADH(2-) + 3-phosphonato-D-glyceroyl phosphate(4-) ⇌ D-glyceraldehyde 3-phosphate + NAD(+) + phosphate  (intracellular)
   Genes: MGG_01084

3. D-glyceraldehyde-3-phosphate aldose-ketose-isomerase (MNXR5115_i), EC 5.3.1.1
   glycerone phosphate ⇌ D-glyceraldehyde 3-phosphate  (intracellular)
   Genes: MGG_03094 or MGG_08905

4. D-glyceraldehyde-3-phosphate:NADP+ oxidoreductase (phosphorylating) (MNXR2550_i), EC 1.2.1.13, 1.2.1.59
   H(+) + 3-phosphonato-D-glyceroyl phosphate(4-) + NADPH ⇌ NADP(+) + D-glyceraldehyde 3-phosphate + phosphate  (intracellular)
   Genes: MGG_01084

5. Acetaldehyde:NADP+ oxidoreductase (MNXR658_i), EC 1.2.1.3, 1.2.1.4, 1.2.1.5
   H2O + NADP(+) + acetaldehyde ⇌ 2 H(+) + acetate + NADPH  (intracellular)
   Genes: MGG_05008 or MGG_07270 or MGG_00719 or MGG_03900

6. Acetaldehyde:NAD+ oxidoreductase (MNXR657_i), EC 1.17.1.4, 1.2.1.18, 1.2.1.19, 1.2.1.21, 1.2.1.22, 1.2.1.24, 1.2.1.28, 1.2.1.3, 1.2.1.31, 1.2.1.32, 1.2.1.36, 1.2.1.39, 1.2.1.41, 1.2.1.46, 1.2.1.47, 1.2.1.48, 1.2.1.5, 1.2.1.69, 1.2.1.8, 1.5.1.12
   H2O + acetaldehyde + NAD(+) ⇌ 2 H(+) + NADH(2-) + acetate  (intracellular)
   Genes: MGG_00719 or MGG_03900 or MGG_05008 or MGG_07270

7. Acetate:CoA ligase (AMP-forming) (MNXR453_i), EC 6.2.1.1
   diphosphate(3-) + AMP + acetyl-CoA(4-) ⇌ CoA + acetate + ATP  (intracellular)
   Genes: MGG_03201 or MGG_04590

8. Acetate:CoA ligase (ADP-forming) (MNXR9724_i), EC 6.2.1.13
   CoA + acetate + ATP ⇌ acetyl-CoA(4-) + ADP + phosphate  (intracellular)
   Genes: MGG_03201 or MGG_04590

9. acetyl-CoA:enzyme N6-(dihydrolipoyl)lysine S-acetyltransferase (MNXR15075_i), EC 2.3.1.12
   dihydrolipoylprotein + acetyl-CoA(4-) ⇌ CoA + [Dihydrolipoyllysine-residue acetyltransferase] S-acetyldihydrolipoyllysine  (intracellular)
   Genes: MGG_08842 or MGG_09878 or MGG_01892 or MGG_06371 or MGG_10569

10. R03270 (MNXR59470_i), EC 1.2.4.1
   H(+) + [Dihydrolipoyllysine-residue acetyltransferase] S-acetyldihydrolipoyllysine + Thiamine diphosphate ⇌ 2-Hydroxyethyl-ThPP + Enzyme N6-(lipoyl)lysine  (intracellular)
   Genes: MGG_06371 or MGG_10569 or MGG_01892 or MGG_08842 or MGG_09878

11. R00755 (MNXR59183_i), EC 4.1.1.1
   H(+) + acetaldehyde + Thiamine diphosphate ⇌ 2-Hydroxyethyl-ThPP  (intracellular)
   Genes: MGG_01892

12. pyruvate:thiamin diphosphate acetaldehydetransferase (decarboxylating) (MNXR59103_i), EC 1.2.4.1, 2.2.1.6, 4.1.1.1
   H(+) + H(+) + pyruvate + Thiamine diphosphate ⇌ CO(2) + 2-Hydroxyethyl-ThPP  (intracellular)
   Genes: MGG_01892 or MGG_06371 or MGG_10569 or MGG_01104 or MGG_03945 or MGG_06868 or MGG_08842 or MGG_09878

13. ATP:oxaloacetate carboxy-lyase (transphosphorylating;phosphoenolpyruvate-forming) (MNXR4383_i), EC 4.1.1.49
   CO(2) + ADP + phosphoenolpyruvate ⇌ ATP + oxaloacetate  (intracellular)
   Genes: MGG_00450

14. GTP:oxaloacetate carboxy-lyase (adding GTP;phosphoenolpyruvate-forming) (MNXR55831_i), EC 4.1.1.32
   H(+) + oxaloacetate + GTP ⇌ CO(2) + GDP(2-) + phosphoenolpyruvate  (intracellular)
   Genes: MGG_00450

15. pyruvate:ferredoxin 2-oxidoreductase (CoA-acetylating) (MNXR56605_i), EC 1.2.7.-, 1.2.7.1
   H(+) + CO(2) + reduced ferredoxin + acetyl-CoA(4-) ⇌ CoA + oxidized ferredoxin + pyruvate  (intracellular)
   Genes: MGG_06371 or MGG_08842 or MGG_09878 or MGG_10569

16. (S)-Lactate:NAD+ oxidoreductase (MNXR3215_i), EC 1.1.1.27
   H(+) + NADH(2-) + pyruvate ⇌ (S)-lactate + NAD(+)  (intracellular)
   Genes: MGG_10453 or MGG_14264

17. ethanol:NAD+ oxidoreductase (MNXR648_i), EC 1.1.1.1, 1.1.1.6, 1.1.1.71, 1.1.1.78
   H(+) + NADH(2-) + acetaldehyde ⇌ ethanol + NAD(+)  (intracellular)
   Genes: MGG_03880 or MGG_06011 or MGG_00220 or MGG_06489 or MGG_11818

18. Ethanol:NADP+ oxidoreductase (MNXR649_i), EC 1.1.1.1, 1.1.1.184, 1.1.1.191, 1.1.1.2, 1.1.1.21, 1.1.1.215, 1.1.1.263, 1.1.1.265, 1.1.1.283, 1.1.1.71, 1.1.1.72, 1.1.1.79, 1.1.1.91
   H(+) + NADPH + acetaldehyde ⇌ ethanol + NADP(+)  (intracellular)
   Genes: MGG_00220 or MGG_06489 or MGG_11818 or MGG_03880 or MGG_06011

19. ethanol:cytochrome c oxidoreductase (MNXR59803_i), EC 1.1.2.8
   2 H(+) + 2 ferrocytochrome c + acetaldehyde ⇌ 2 ferricytochrome c + ethanol  (intracellular)
   Genes: MGG_00220 or MGG_03880 or MGG_06011 or MGG_06489 or MGG_11818

20. ethanol:cytochrome c oxidoreductase (MNXR61040_i), EC 1.1.2.7
   2 H(+) + 2 a reduced cytochrome cL + acetaldehyde ⇌ ethanol + 2 Cytochrome cL  (intracellular)
   Genes: MGG_00220 or MGG_03880 or MGG_06011 or MGG_06489 or MGG_11818

21. enzyme N6-(dihydrolipoyl)lysine:NAD+ oxidoreductase (MNXR60456_i), EC 1.8.1.4
   H(+) + NADH(2-) + Enzyme N6-(lipoyl)lysine ⇌ dihydrolipoylprotein + NAD(+)  (intracellular)
   Genes: MGG_03149 or MGG_12767 or MGG_03840 or MGG_04449 or MGG_06511 or MGG_01892 or MGG_06371 or MGG_08842 or MGG_09878 or MGG_10569

22. ATP:pyruvate 2-O-phosphotransferase (MNXR4545_i), EC 2.7.1.40
   pyruvate + ATP ⇌ H(+) + ADP + phosphoenolpyruvate  (intracellular)
   Genes: MGG_08063 or MGG_08622

23. 2-phospho-D-glycerate hydro-lyase (phosphoenolpyruvate-forming) (MNXR1898_i), EC 4.2.1.11
   H2O + phosphoenolpyruvate ⇌ 2-phospho-D-glycerate  (intracellular)
   Genes: MGG_10607

24. 2-Phospho-D-glycerate 2,3-phosphomutase (MNXR4195_i), EC 5.4.2.1, 5.4.2.4
   3-phospho-D-glycerate ⇌ 2-phospho-D-glycerate  (intracellular)
   Genes: MGG_00901 or MGG_02967

25. ITP:oxaloacetate carboxy-lyase (adding ITP; phosphoenolpyruvate-forming) (MNXR57656_i), EC 4.1.1.32, 4.1.1.49
   H(+) + CO(2) + phosphoenolpyruvate + IDP ⇌ ITP(3-) + oxaloacetate  (intracellular)
   Genes: MGG_00450

26. ATP:D-fructose-6-phosphate 1-phosphotransferase (MNXR39694_i), EC 2.7.1.11
   H(+) + D-fructofuranose 1,6-bisphosphate(4-) + ADP ⇌ ATP + beta-D-fructofuranose 6-phosphate(2-)  (intracellular)
   Genes: MGG_02653 or MGG_08895

27. D-Fructose-1,6-bisphosphate 1-phosphohydrolase (MNXR39683_i), EC 3.1.3.11
   H2O + D-fructofuranose 1,6-bisphosphate(4-) ⇌ beta-D-fructofuranose 6-phosphate(2-) + phosphate  (intracellular)
   Genes: MGG_08895 or MGG_02653

28. alpha-D-Glucose 6-phosphate ketol-isomerase (MNXR35757_i), EC 5.3.1.9
   beta-D-fructofuranose 6-phosphate(2-) ⇌ alpha-D-glucose 6-phosphate(2-)  (intracellular)
   Genes: MGG_12822

29. alpha-D-Glucose 1-phosphate 1,6-phosphomutase (MNXR34277_i), EC 5.4.2.10, 5.4.2.2, 5.4.2.5, 5.4.2.6, 5.4.2.8
   alpha-D-glucose 6-phosphate(2-) ⇌ alpha-D-glucose 1-phosphate(2-)  (intracellular)
   Genes: MGG_04495

30. alpha-D-Glucose 6-phosphate ketol-isomerase (MNXR6501_i), EC 5.1.3.15, 5.3.1.9
   alpha-D-glucose 6-phosphate(2-) ⇌ beta-D-glucose 6-phosphate(2-)  (intracellular)
   Genes: MGG_12822 or MGG_08597

31. D-glucose-6-phosphate aldose-ketose-isomerase (MNXR31472_i), EC 5.3.1.9
   beta-D-fructofuranose 6-phosphate(2-) ⇌ beta-D-glucose 6-phosphate(2-)  (intracellular)
   Genes: MGG_12822

32. ATP:beta-D-glucose 6-phosphotransferase (MNXR5673_i), EC 2.7.1.1, 2.7.1.2
   H(+) + beta-D-glucose 6-phosphate(2-) + ADP ⇌ beta-D-glucose + ATP  (intracellular)
   Genes: MGG_00623 or MGG_03041 or MGG_09289

33. D-glucose 1-epimerase (MNXR6549_i), EC 5.1.3.3
   beta-D-glucose ⇌ alpha-D-glucose  (intracellular)
   Genes: MGG_03853

34. ATP:alpha-D-glucose 6-phosphotransferase (MNXR14890_i), EC 2.7.1.1, 2.7.1.2
   H(+) + alpha-D-glucose 6-phosphate(2-) + ADP ⇌ ATP + alpha-D-glucose  (intracellular)
   Genes: MGG_00623 or MGG_03041 or MGG_09289

35. alpha-D-Glucose 6-phosphate phosphohydrolase (MNXR14892_i), EC 3.1.3.9
   H2O + alpha-D-glucose 6-phosphate(2-) ⇌ phosphate + alpha-D-glucose  (intracellular)
   Genes: MGG_00623 or MGG_03041 or MGG_09289

36. Polyphosphate:D-glucose 6-phosphotransferase (MNXR14977_i), EC 2.7.1.63
   an oligophosphate + alpha-D-glucose ⇌ an oligophosphate + alpha-D-glucose 6-phosphate(2-)  (intracellular)
   Genes: MGG_00623 or MGG_03041 or MGG_09289

37. Polyphosphate:D-glucose 6-phosphotransferase (MNXR14975_i), EC 2.7.1.63
   beta-D-glucose + an oligophosphate ⇌ an oligophosphate + beta-D-glucose 6-phosphate(2-)  (intracellular)
   Genes: MGG_00623 or MGG_03041 or MGG_09289

38. ADP:D-glucose 6-phosphotransferase (MNXR18585_i), EC 2.7.1.147
   H(+) + AMP + beta-D-glucose 6-phosphate(2-) ⇌ beta-D-glucose + ADP  (intracellular)
   Genes: MGG_00623 or MGG_03041 or MGG_09289

39. ADP:D-glucose 6-phosphotransferase (MNXR18584_i), EC 2.7.1.147
   H(+) + AMP + alpha-D-glucose 6-phosphate(2-) ⇌ ADP + alpha-D-glucose  (intracellular)
   Genes: MGG_00623 or MGG_03041 or MGG_09289

40. ADP:D-fructose-6-phosphate 1-phosphotransferase (MNXR39702_i), EC 2.7.1.146
   H(+) + AMP + D-fructofuranose 1,6-bisphosphate(4-) ⇌ ADP + beta-D-fructofuranose 6-phosphate(2-)  (intracellular)
   Genes: MGG_02653 or MGG_08895

41. ATP:3-phospho-D-glycerate 1-phosphotransferase (MNXR4189_i), EC 2.7.2.3
   3-phosphonato-D-glyceroyl phosphate(4-) + ADP ⇌ 3-phospho-D-glycerate + ATP  (intracellular)
   Genes: MGG_05063

Genes: MGG_00223, MGG_03096, MGG_13895, MGG_00719, MGG_03900, MGG_05008, MGG_07270, MGG_01892, MGG_00220, MGG_06489, MGG_11818, MGG_03880, MGG_06011, MGG_06371, MGG_10569, MGG_01104, MGG_03945, MGG_06868, MGG_08842, MGG_09878, MGG_10453, MGG_14264, MGG_08063, MGG_08622, MGG_10607, MGG_00901, MGG_02967, MGG_01084, MGG_03094, MGG_08905, MGG_02653, MGG_08895, MGG_12822, MGG_04495, MGG_00623, MGG_03041, MGG_09289, MGG_08597, MGG_03853, MGG_05063, MGG_00450, MGG_03201, MGG_04590, MGG_03149, MGG_12767, MGG_03840, MGG_04449, MGG_06511